Fatty acid biosynthesis in Malassezia pachydermatis

Class: Lipid metabolism. Proteins placed by automatic annotation (unreviewed entries).

Member: very-long-chain (3R)-3-hydroxyacyl-CoA dehydratase (EC 4.2.1.134). Genes: Malapachy_3140 (A0A0M9VR56)
  a very-long-chain (3R)-3-hydroxyacyl-CoA = a very-long-chain (2E)-enoyl-CoA + H2O [RHEA:45812]
Member: very-long-chain 3-oxoacyl-CoA reductase (EC 1.1.1.330). Genes: Malapachy_3759 (A0A0M9VPE2)
  a very-long-chain (3R)-3-hydroxyacyl-CoA + NADP(+) = a very-long-chain 3-oxoacyl-CoA + NADPH + H(+) [RHEA:48680]
